Organism: Zygotorulaspora mrakii. Proteins placed by automatic annotation (unreviewed entries).

Other members. Genes: HG535_0B03810 (A0A7H9AYF0), HG535_0D04230 (A0A7H9B242), HG535_0D04760 (A0A7H9B2Q0)

Pathway: protein sumoylation (protein modification) in Zygotorulaspora mrakii.
